UDP-N-acetyl-alpha-D-glucosamine biosynthesis in Chlorocebus sabaeus

Class: Nucleotide-sugar biosynthesis. Proteins placed by automatic annotation (unreviewed entries).

Sub-pathway: N-acetyl-alpha-D-glucosamine 1-phosphate from alpha-D-glucosamine 6-phosphate (route I)
Step 1 of 2: glucosamine-phosphate N-acetyltransferase (EC 2.3.1.4). Genes: ENSCSAG00000014976.1 (A0A0D9RR44)
  D-glucosamine 6-phosphate + acetyl-CoA = N-acetyl-D-glucosamine 6-phosphate + CoA + H(+) [RHEA:10292]
Step 2 of 2: phosphoacetylglucosamine mutase (EC 5.4.2.3). Genes: ENSCSAG00000017390.1 (A0A0D9RXT3)
  N-acetyl-alpha-D-glucosamine 1-phosphate = N-acetyl-D-glucosamine 6-phosphate [RHEA:23804]

Sub-pathway: alpha-D-glucosamine 6-phosphate from D-fructose 6-phosphate
Step 1 of 1: glucosamine-6-phosphate deaminase (EC 3.5.99.6). Genes: ENSCSAG00000012395.1 (A0A0D9RIZ7), ENSCSAG00000017128.1 (A0A0D9RX28)
  alpha-D-glucosamine 6-phosphate + H2O = beta-D-fructose 6-phosphate + NH4(+) [RHEA:12172]
Step 1 of 1: glutamine--fructose-6-phosphate transaminase (isomerizing) (EC 2.6.1.16). Genes: GFPT1 (A0A0D9RR53)
  D-fructose 6-phosphate + L-glutamine = D-glucosamine 6-phosphate + L-glutamate [RHEA:13237]
